# Galactosemia II (GALK) (SMP0120560, PW121816)

Organism: Mus musculus
Category: Metabolite Pathway / Disease
Propagated by homology from PW000471

## Reactions
1. Adenosine triphosphate + D-Galactose => Galactose 1-phosphate + Adenosine diphosphate; catalysed by Galactokinase; EC 2.7.1.6; in Cytoplasm
2. α-D-Glucose + Adenosine triphosphate => Glucose 6-phosphate + Adenosine diphosphate; EC 2.7.1.2; in Cytoplasm
3. Galactose 1-phosphate + Uridine diphosphate glucose <=> Glucose 1-phosphate + Uridine diphosphategalactose; catalysed by UDP-glucose 4-epimerase; in Cytoplasm
4. Uridine triphosphate + Glucose 1-phosphate => Uridine diphosphate glucose + Pyrophosphate; catalysed by UTP--glucose-1-phosphate uridylyltransferase; EC 2.7.7.9; in Cytoplasm
5. Water + 2 NAD + Uridine diphosphate glucose => Uridine diphosphate glucuronic acid + 2 NADH; catalysed by UDP-glucose 6-dehydrogenase; EC 1.1.1.22; in Cytoplasm
6. Uridine diphosphate glucuronic acid => Carbon dioxide + UDP-D-Xylose; EC 4.1.1.35; in Golgi apparatus
7. Glucose 1-phosphate + Uridine diphosphategalactose <=> Galactose 1-phosphate + Uridine diphosphate glucose; catalysed by Galactose-1-phosphate uridylyltransferase; EC 2.7.7.12; in Cytoplasm
8. Glucose 1-phosphate <=> Glucose 6-phosphate; EC 5.4.2.2; in Cytoplasm

## Linked pathways
Galactose Metabolism (SMP0000043) via D-Galactose; Glycolysis (SMP0000040) via α-D-Glucose; Gluconeogenesis (SMP0000128) via α-D-Glucose

## Metabolites
Adenosine diphosphate; Adenosine triphosphate; Carbon dioxide; D-Galactose; Galactose 1-phosphate; Glucose 1-phosphate; Glucose 6-phosphate; NAD; NADH; Pyrophosphate; UDP-D-Xylose; Uridine diphosphate glucose; Uridine diphosphate glucuronic acid; Uridine diphosphategalactose; Uridine triphosphate; Water; α-D-Glucose

## Summary
Galactokinase deficiency also called Galactosemia type II, is a rare inborn error of metabolism (IEM) and an autosomal recessive disorder of galactokinase caused by a mutation in the GALK1 gene on chromosome 17q24. Galactokinase uses 1 ATP to catalyse the phosphorylation of α-D-galactose to galactose 1-phosphate and catalyses β-D-galactose to glucose 1-phosphate. Symptoms include cataract formation in children who are exposed to lactose in their diets. Cataract formation is the result of osmotic phenomena caused by the accumulation of galactitol in the lens. Treatment includes immediately removing lactose from patient’s diet, however symptoms such as delayed speech, cognitive learning and motor skills can still be present.

## References
PMID 5109408, PMID 10915771, PMID 8575769, PMID 8575768, PMID 15489334, PMID 16141072, PMID 19468303, PMID 12174196, PMID 9737970, PMID 14505572